A KEGG organism pathway
Organism: Hahella sp. KA22 (Prokaryotes > Bacteria > other Gammaproteobacteria > Hahella)
The steps and any description are KEGG's general ones. This genome's genes are matched to them by orthology.
Only part of this genome's gene assignments is listed here.

Reactions:
* trans-3-Chloro-2-propene-1-ol => trans-3-Chloroallyl aldehyde. trans-3-Chloro-2-propene-1-ol + NAD+ <=> trans-3-Chloroallyl aldehyde + NADH + H+ (R05233, EC 1.1.1.1). Catalysed by S-(hydroxymethyl)glutathione dehydrogenase / alcohol dehydrogenase: ENC22_23225.
* cis-3-Chloro-2-propene-1-ol => cis-3-Chloroallyl aldehyde. cis-3-Chloro-2-propene-1-ol + NAD+ <=> cis-3-Chloroallyl aldehyde + NADH + H+ (R05234, EC 1.1.1.1). Catalysed by S-(hydroxymethyl)glutathione dehydrogenase / alcohol dehydrogenase: ENC22_23225.

This pathway is Chloroalkane and chloroalkene degradation - Hahella sp. KA22.
KEGG pathway hahe00625
Class: Metabolism > Xenobiotics biodegradation and metabolism
